Pathway: Phosphonate and phosphinate metabolism - Nothoprocta perdicaria (Chilean tinamou)
KEGG pathway npd00440
Organism: Nothoprocta perdicaria (Chilean tinamou) (Eukaryotes > Animals > Birds > Palaeognathae)
Projected from a reference pathway through KEGG orthologs, so not all of it need apply to this organism.
Class: Metabolism > Metabolism of other amino acids

[Reactions]
* 2-Aminoethylphosphonate => CMP-2-aminoethylphosphonate. CTP + 2-Aminoethylphosphonate <=> Diphosphate + CMP-2-aminoethylphosphonate (R04247, EC 2.7.7.14). Catalysed by ethanolamine-phosphate cytidylyltransferase: PCYT2 (112945263).
* CMP-2-aminoethylphosphonate => Diacylglyceryl-2-aminoethylphosphonate. CMP-2-aminoethylphosphonate + 1,2-Diacyl-sn-glycerol <=> CMP + Diacylglyceryl-2-aminoethylphosphonate (R04920, EC 2.7.8.1). Catalysed by ethanolaminephosphotransferase: 112947431, SELENOI (112955308); choline/ethanolamine phosphotransferase: CEPT1 (112959163).
* N-Trimethyl-2-aminoethylphosphonate => CMP-N-trimethyl-2-aminoethylphosphonate. CTP + N-Trimethyl-2-aminoethylphosphonate <=> Diphosphate + CMP-N-trimethyl-2-aminoethylphosphonate (R02590, EC 2.7.7.15). Catalysed by choline-phosphate cytidylyltransferase: PCYT1B (112946759), PCYT1A (112952441).
* CMP-N-trimethyl-2-aminoethylphosphonate => Diacylglyceryl-N-trimethyl-2-aminoethylphosphonate. CMP-N-trimethyl-2-aminoethylphosphonate + 1,2-Diacyl-sn-glycerol <=> CMP + Diacylglyceryl-N-trimethyl-2-aminoethylphosphonate (R04922, EC 2.7.8.2). Catalysed by diacylglycerol cholinephosphotransferase: CHPT1 (112946617); choline/ethanolamine phosphotransferase: CEPT1.
